DNA replication in Chitinophaga varians

Class: Genetic information processing. Proteins placed by automatic annotation (unreviewed entries).

Member: ribonucleoside-diphosphate reductase (EC 1.17.4.1). Genes: HGH92_05025 (A0A847RPP3)
  a 2'-deoxyribonucleoside 5'-diphosphate + [thioredoxin]-disulfide + H2O = a ribonucleoside 5'-diphosphate + [thioredoxin]-dithiol [RHEA:23252]
Other members. Genes: HGH92_05020 (A0A847RKN8)
